# LOC103839375 targets (part 1 of 2)

Organism: Brassica rapa
Source: PlantRegMap

Genes with the motif in their promoter (2626):
LOC103875395, LOC103844503, LOC103839997, LOC103859121, LOC103863919, LOC103864322, LOC103853812, LOC103854609, LOC103836471, LOC103870527, LOC103829453, LOC103865490, LOC103866869, LOC103836570, LOC103844939, LOC103871037, LOC103845931, LOC103875237, LOC103829584, LOC103835858, LOC103831793, LOC103838559, LOC103845418, LOC103857547, LOC103835094,
LOC103840934, LOC103859693, LOC103871009, LOC103836429, LOC103837819, LOC103861280, LOC103864323, LOC103855290, LOC103859166, LOC103872051, LOC103853300, LOC103856883, LOC103834561, LOC103838501, LOC103833337, LOC103845412, LOC103839254, LOC103844143, LOC103846816, LOC103864288, LOC103829514, LOC103870321, LOC103827810, LOC103837881, LOC103860382,
LOC103862846, LOC103870715, LOC103854882, LOC103832000, LOC103846087, LOC103831324, LOC103832480, LOC103829764, LOC103873666, LOC103862216, LOC103867038, LOC103864444, LOC103858752, LOC103846774, LOC103854961, LOC103837509, LOC103833869, LOC103857525, LOC103867934, LOC103867211, LOC103867140, LOC103874897, LOC103868634, LOC103862093, LOC103863512,
LOC103830882, LOC103847432, LOC103851698, LOC103865810, LOC103846976, LOC103838418, LOC103850987, LOC103858634, LOC103840002, LOC103839832, LOC103856593, LOC103846719, LOC103830321, LOC103833701, LOC103841582, LOC103863665, LOC103828937, LOC103830982, LOC103838329, LOC103869162, LOC103874601, LOC103851005, LOC103833329, LOC103835243, LOC103855362,
LOC103850291, LOC103868940, LOC103873638, LOC103859909, LOC103869567, LOC103855718, LOC103850835, LOC103845117, LOC103855359, LOC103830912, LOC103832477, LOC103848848, LOC103830139, LOC103831310, LOC103857917, LOC103850253, LOC103857050, LOC103828660, LOC103835663, LOC103853632, LOC103847293, LOC103859840, LOC103837573, LOC103837872, LOC103874953,
LOC103862015, LOC103857236, LOC103869044, LOC103860317, LOC103868325, LOC103849624, LOC103839769, LOC103831866, LOC103864829, LOC103849881, LOC103869103, LOC103844067, LOC103873982, LOC103843433, LOC103851952, LOC103839399, LOC103860615, LOC103861305, LOC103841114, LOC103867600, LOC103864517, LOC103872624, LOC103829201, LOC103855255, LOC103870120,
LOC103835988, LOC103855361, LOC103836526, LOC103871762, LOC103845395, MIR172A, LOC103871511, LOC103847160, LOC103841694, LOC103832111, LOC103841707, LOC103839812, LOC103865162, LOC103836202, LOC103870442, LOC103850070, LOC103852227, LOC103839831, LOC103860264, LOC103851960, LOC103873957, LOC103852710, LOC103833989, LOC103873085, LOC103859238,
LOC103862213, LOC103855394, LOC103855373, LOC103837817, LOC103874253, LOC103856553, LOC103868846, LOC103873255, LOC103862377, LOC103850206, LOC103847986, LOC103858703, LOC103844098, LOC103837463, LOC103872105, LOC103867989, LOC103838643, LOC103844522, LOC103852949, LOC103843828, LOC103843645, LOC103866249, LOC103850664, LOC103849344, LOC103874010,
LOC103830260, LOC103833036, LOC103853804, LOC103873684, LOC103849662, LOC103863231, LOC103862122, LOC103861076, LOC103835410, LOC103857132, LOC103868526, LOC103832794, LOC103837679, LOC103871347, LOC103832680, LOC103836468, LOC103853135, LOC103869073, LOC103854278, LOC103865323, LOC103832344, LOC103870164, LOC103853029, LOC103828511, LOC103841173,
LOC103830124, LOC103832146, LOC103839835, LOC103875394, LOC103840296, LOC103855458, LOC103854324, LOC103864494, LOC103836718, LOC103874771, LOC103828493, LOC103860788, LOC103863606, LOC103863513, LOC103843647, LOC103866739, LOC103874652, LOC103868175, LOC103835569, LOC103827568, LOC103830907, LOC103835488, LOC103851871, LOC103843017, LOC103834481,
LOC103849141, LOC103860276, LOC103832812, LOC103831892, LOC103854055, LOC103831561, LOC103859264, LOC103845659, LOC103863508, LOC103832516, LOC103863255, LOC103837539, LOC103842816, LOC103853033, LOC103862395, LOC103842315, LOC103867789, LOC103871129, LOC103866667, LOC103864892, LOC103854729, LOC103827564, LOC103852564, LOC103830099, LOC103872861,
LOC103854220, LOC103835582, LOC103873630, LOC103837456, LOC103836377, LOC103866978, LOC103852464, LOC103839514, LOC103836478, LOC103850834, LOC103872579, LOC103842317, LOC103844191, LOC103861573, LOC103861749, LOC103857292, LOC103843172, LOC103833491, LOC103838359, LOC103847345, LOC103869892, LOC103858722, LOC103846239, LOC103860678, LOC103845010,
LOC103860509, LOC103866748, LOC103834021, LOC103827782, LOC103873039, LOC103850526, LOC103873025, LOC103844024, LOC103843037, LOC103833502, LOC103872136, LOC103849758, LOC103837440, LOC103846349, LOC103854241, LOC103833246, LOC103844113, LOC103862060, LOC103829311, LOC103844378, LOC103846433, LOC103842945, LOC103856075, LOC103835673, LOC103845911,
LOC103850133, LOC103872857, LOC103865531, LOC103869693, LOC103842458, LOC103869852, LOC103846247, LOC103844863, LOC103869371, LOC103872529, LOC103827668, LOC103828089, LOC103850889, LOC103843700, LOC103859960, LOC103851555, LOC103842570, LOC103854939, LOC103850776, LOC103867471, LOC103834153, LOC103840464, LOC103863086, LOC103833194, LOC103840650,
LOC103828957, LOC103873567, LOC103856402, LOC103839340, LOC103864661, LOC103852903, LOC103861224, LOC103862440, LOC103873631, LOC103860242, LOC103864022, LOC103859664, LOC103835281, LOC103871014, LOC103869886, LOC103844041, LOC103863561, LOC103864052, LOC103852376, LOC103861185, LOC103840030, LOC103844152, LOC103867525, LOC103845520, LOC103867710,
LOC103838717, LOC103866370, LOC103833833, LOC103860041, LOC103856692, LOC103842785, LOC103863107, LOC103846189, LOC103833957, LOC103875383, LOC103840410, LOC103836256, LOC103854859, LOC103846969, LOC103834437, LOC103851531, LOC103855405, LOC103844912, LOC103858745, LOC103833004, LOC103843706, LOC103874656, LOC103847383, LOC103828916, LOC103829987,
LOC103858730, LOC103855569, LOC103875251, LOC103835588, LOC103838262, LOC103868586, LOC103831710, LOC103859136, LOC103844188, LOC103842245, LOC103839145, LOC103838745, LOC103870612, LOC103858198, LOC103857686, LOC103867100, LOC103837563, LOC103867549, LOC103872820, LOC103840418, LOC103853582, LOC103865073, LOC103875263, LOC103843324, LOC103872738,
LOC103830157, LOC103868742, LOC103867612, LOC103848435, LOC103868029, LOC103849695, LOC103830044, LOC103867995, LOC103854395, LOC103835730, LOC103837002, LOC103869355, LOC103874403, LOC103843960, LOC103873496, LOC103841949, LOC103842561, LOC103839277, LOC103850308, LOC103827784, LOC103834702, LOC103846029, LOC103847714, LOC103835450, LOC103828679,
LOC103855453, LOC103834013, LOC103873956, LOC103873877, LOC103868902, LOC103839357, LOC103840299, LOC103869703, LOC103859231, LOC103851939, LOC103861422, LOC103865758, LOC103859440, LOC103867390, LOC103865367, LOC103849111, LOC103841048, LOC103839193, LOC103858017, LOC103847543, LOC103847724, LOC103867472, LOC103831459, LOC103836415, LOC103829705,
LOC103843348, LOC103844715, LOC103867664, LOC103871314, TRNAA-CGC, LOC103865237, LOC103828747, LOC103858669, LOC103873192, TRNAK-UUU, LOC103853189, LOC103853168, LOC103844607, LOC103832592, LOC103852436, LOC103861859, LOC103831474, LOC103839503, LOC103873415, LOC103853978, LOC103851842, LOC103828899, LOC103873153, LOC103864484, LOC103827636,
LOC103842211, LOC103855275, LOC103851503, LOC103870116, LOC103848633, LOC103866482, LOC103833613, LOC103861396, LOC103836719, LOC103846949, LOC103843930, LOC103866189, LOC103833098, LOC103859175, LOC103847413, LOC103843434, LOC103830341, LOC103873475, LOC103844118, LOC103830235, LOC103867831, LOC103842133, LOC103870623, LOC103872827, LOC103872809,
LOC103862521, LOC103851098, LOC103863199, LOC103847883, LOC103867903, LOC103843363, LOC103840173, LOC103872532, LOC103862136, LOC103855696, LOC103859095, LOC103845851, LOC103833474, LOC103871063, LOC103859894, LOC103871320, LOC103859987, LOC103830745, LOC103832194, LOC103867551, LOC103831463, LOC103837140, LOC103829558, LOC103864448, LOC103870370,
LOC103840624, LOC103862173, LOC103833949, LOC103845017, TRNAP-AGG, LOC103833799, LOC103863109, LOC103855911, LOC103847177, LOC103840044, LOC103843991, LOC103839428, LOC103831647, LOC103836582, LOC103869928, LOC103856780, LOC103838006, LOC103854221, LOC103865874, LOC103866331, LOC103827950, LOC103844930, LOC103857858, LOC103845296, LOC103831454,
LOC103857781, LOC103863232, LOC103831244, LOC103851538, LOC103846543, LOC103828421, LOC103864666, LOC103866429, LOC103873299, LOC103873964, LOC103847648, LOC103867379, LOC103871628, LOC103856176, LOC103870354, LOC103862718, LOC103842405, LOC103828276, LOC103866587, LOC103849970, LOC103863603, LOC103861755, LOC103851966, LOC103841903, LOC103870643,
LOC103838519, LOC103856981, LOC103870776, LOC103848020, LOC103867030, LOC103844189, LOC103874277, LOC103842741, LOC103866118, LOC103871145, LOC103853697, LOC103866860, LOC103872252, LOC103852599, LOC103870252, LOC103852807, LOC103834812, LOC103860430, LOC103846050, LOC103846348, LOC103855302, LOC103841590, LOC103867344, LOC103854179, LOC103869937,
LOC103874370, LOC103840897, LOC103857734, LOC103830379, LOC103847564, LOC103834192, LOC103857353, LOC103837378, LOC103852056, LOC103836575, LOC103835430, LOC103833414, LOC103839644, LOC103847578, LOC103846800, LOC103830066, LOC103834913, LOC103837531, LOC103861770, LOC103863520, LOC103871747, LOC103871216, LOC103866658, LOC103843400, LOC103874636,
LOC103858113, LOC103845983, LOC103834372, LOC103857584, LOC103858182, LOC103848072, LOC103865584, LOC103842742, LOC103842880, LOC103863007, LOC103868648, LOC103873236, LOC103827954, LOC103831265, LOC103862082, LOC103831784, LOC103852921, LOC103869513, LOC103846327, LOC103868019, LOC103841470, LOC103833621, LOC103842013, LOC103839156, LOC103839469,
LOC103837111, LOC103837671, LOC103874126, LOC103853915, LOC103860416, LOC103841452, LOC103863278, LOC103862711, LOC103868296, LOC103869249, LOC103873948, LOC103868353, LOC103866730, LOC103845835, LOC103873576, LOC103835983, LOC103868904, LOC103862871, LOC103866309, LOC103828341, LOC103856445, LOC103838441, LOC103833383, LOC103835776, LOC103837955,
LOC103831905, LOC103828107, LOC103841393, LOC103830168, LOC103859825, LOC103839824, LOC103839249, LOC103854600, LOC103841214, LOC103830274, LOC103871542, LOC103842534, LOC103868725, LOC103868730, LOC103853688, LOC103856347, LOC103847692, LOC103835226, LOC103865183, LOC103842064, LOC103857669, LOC103836907, LOC103858438, LOC103842217, LOC103834049,
LOC103835380, LOC103874799, LOC103848509, LOC103862305, LOC103864440, LOC103845536, LOC103827510, LOC103860417, LOC103868028, LOC103874198, LOC103832560, LOC103861827, LOC103862470, LOC103828273, LOC103842146, LOC103844427, LOC103846065, LOC103834699, LOC103832374, LOC103866115, LOC103851379, LOC103837227, LOC103869552, LOC103869731, LOC103851113,
LOC103848057, LOC103861366, LOC103841584, LOC103836205, LOC103830898, LOC103874093, LOC103872457, LOC103872199, LOC103834779, LOC103852063, LOC103846697, LOC103839604, LOC103830821, LOC103830508, LOC103873586, LOC103831761, LOC103856134, LOC103828206, LOC103863586, LOC103828539, LOC103833312, LOC103845698, LOC103853179, LOC103870134, LOC103848272,
LOC103858940, LOC103841065, LOC103852628, LOC103845456, LOC103840644, LOC103862685, LOC103842388, LOC103853617, LOC103873135, LOC103866132, LOC103837564, LOC103833917, LOC103840335, LOC103852159, LOC103851490, LOC103864228, LOC103857441, LOC103874158, LOC103872329, LOC103836316, LOC103863649, LOC103867743, LOC103837442, LOC103836059, LOC103827664,
LOC103827816, LOC103873078, LOC103852824, LOC103836099, LOC103851059, LOC103840743, LOC103841232, LOC103854982, LOC103856487, LOC103860950, LOC103854399, LOC103870656, LOC103861332, LOC103852537, LOC103833412, LOC103831081, LOC103872819, LOC103827504, LOC103866136, LOC103841924, LOC103838642, LOC103833991, LOC103837743, LOC103830746, LOC103860499,
LOC103870518, LOC103869273, LOC103863281, LOC103853481, LOC103841595, LOC103866052, LOC103871711, LOC103845423, LOC103866403, LOC103854381, LOC103853262, LOC103840470, LOC103872219, LOC103843791, LOC103868323, LOC103833866, LOC103855897, LOC103861469, LOC103856166, LOC103828325, LOC103871007, LOC103828734, LOC103839925, LOC103844998, LOC103868610,
LOC103840758, LOC103833319, LOC103855274, LOC103837112, LOC103841134, LOC103862311, LOC103867142, LOC103842942, LOC103866995, LOC103829470, LOC103858492, LOC103830036, LOC103863951, LOC103833199, LOC103871821, LOC103848118, LOC103875392, LOC103854312, LOC103842166, LOC103854259, LOC103860314, LOC103862501, LOC103847001, LOC103842108, LOC103838246,
LOC103870621, LOC103846838, LOC103830161, LOC103850208, LOC103832744, LOC103863507, LOC103847171, LOC103862221, LOC103868065, LOC103836315, LOC103840589, LOC103846131, LOC103838520, LOC103832919, LOC103867351, LOC103867964, LOC103829505, LOC103828629, LOC103867144, LOC103853530, LOC103866024, LOC103846048, LOC103860313, LOC103833360, LOC103835409,
LOC103849152, LOC103856450, LOC103863078, LOC103866832, LOC103832761, LOC103832160, LOC103848068, LOC103833938, LOC103863244, LOC103867895, LOC103854355, LOC103845244, LOC103841526, LOC103852871, LOC103830525, LOC103859357, LOC103844370, LOC103859486, LOC103834934, LOC103836203, LOC103872588, LOC103837950, LOC103828574, LOC103868588, LOC103861513,
LOC103859414, LOC103870747, LOC103833615, LOC103856089, LOC103866675, LOC103848363, LOC103831534, LOC103849563, LOC103835982, LOC103845234, LOC103833055, LOC103847233, LOC103871757, LOC103872026, LOC103857382, LOC103858112, LOC103840488, LOC103854490, LOC103840634, LOC103861290, LOC103852878, LOC103870664, LOC103863722, LOC103835073, LOC103867733,
LOC103849444, LOC103830906, LOC103850725, LOC103850061, LOC103855668, LOC103870253, LOC103874602, LOC103865589, LOC103868974, LOC103851929, LOC103843217, LOC103865790, LOC103842494, LOC103855156, LOC103838691, LOC103853175, LOC103853935, LOC103841399, LOC103862671, LOC103866916, LOC103868860, LOC103865618, LOC103834563, LOC103854030, LOC103869910,
LOC103829951, LOC103862857, LOC103869902, LOC103830840, LOC103843502, LOC103847982, LOC103875112, LOC103843963, LOC103869911, LOC103833139, LOC103836617, LOC103837548, LOC103854145, LOC103842401, LOC103853686, LOC103873741, LOC103863875, LOC103845593, LOC103860454, LOC103831694, LOC103840993, LOC103843904, LOC103849647, LOC103865437, LOC103840882,
LOC103847967, LOC103861097, LOC103828669, LOC103866311, LOC103843119, LOC103847234, LOC103835672, LOC103847930, LOC103864321, LOC103840782, LOC103844803, LOC103867161, LOC103859107, LOC103844344, LOC103850147, LOC103851742, LOC103834829, LOC103832375, LOC103850341, LOC103834789, LOC103868903, LOC103832382, LOC103867429, LOC103848909, LOC103858967,
LOC103847809, LOC103860263, LOC103868024, LOC103863558, LOC103875238, LOC103842877, LOC103867528, LOC103868004, LOC103837327, LOC103860948, LOC103873196, LOC103863682, LOC103860662, LOC103865588, LOC103868169, LOC103830039, LOC103846068, LOC103861343, LOC103860773, LOC103859570, LOC103837226, LOC103840195, LOC103864110, LOC103855798, LOC103862057,
LOC103830705, LOC103853729, LOC103828782, LOC103870761, LOC103870792, LOC103829077, LOC103846801, LOC103844975, LOC103862431, LOC103832227, LOC103843827, LOC103844824, LOC103849449, LOC103875259, LOC103869005, LOC103839090, LOC103844640, LOC103837970, LOC103855704, LOC103829074, LOC103842270, LOC103828639, LOC103828545, LOC103834505, LOC103855872,
LOC103862267, LOC103851280, LOC103838910, LOC103867791, LOC103865786, LOC103832656, LOC103849087, LOC103842187, LOC103869704, LOC103867548, LOC103851941, LOC103846951, LOC103843171, LOC103833397, LOC103852721, LOC103866536, LOC103834447, LOC103865518, LOC103865010, LOC103829818, LOC103839602, LOC103848738, LOC103851032, LOC103858823, LOC103855269,
LOC103839821, LOC103859967, LOC103854974, LOC103853241, LOC103866432, LOC103854808, LOC103857466, LOC103874979, LOC103844524, LOC103864389, LOC103847899, LOC103853052, LOC103843219, LOC103833358, LOC103853772, LOC103855999, LOC103839498, LOC103847483, LOC103854654, LOC103833143, LOC103844801, LOC103832056, LOC103859358, LOC103863444, LOC103850409,
LOC103829980, LOC103854081, LOC103870574, LOC103840558, LOC103874804, LOC103831386, LOC103867595, LOC103868115, LOC103859608, LOC103857195, LOC103834277, LOC103872903, LOC103867952, LOC103873237, LOC103844881, LOC103875098, LOC103837892, LOC103864587, LOC103832414, LOC103868153, LOC103858284, LOC103874750, LOC103845602, LOC103828798, LOC103836402,
LOC103874763, LOC103872830, LOC103860778, LOC103838489, LOC103847414, LOC103842862, LOC103846542, LOC103827539, LOC103863449, LOC103855917, LOC103860878, LOC103869957, LOC103847385, LOC103855894, LOC103854191, LOC103852548, LOC103865201, LOC103848795, LOC103865723, LOC103867039, LOC103852435, LOC103873993, LOC103851412, LOC103842426, LOC103862882,
LOC103858383, LOC103867589, LOC103844003, LOC103863394, LOC103839739, LOC103829143, LOC103856184, LOC103855608, LOC103837775, LOC103856609, LOC103829349, LOC103865999, LOC103866484, LOC103874952, LOC103863878, LOC103854619, LOC103842367, LOC103866079, LOC103846572, LOC103873349, LOC103840192, LOC103842031, LOC103863356, LOC103858451, LOC103848510,
LOC103862294, LOC103831906, LOC103874258, LOC103835743, LOC103843863, LOC103873142, LOC103861057, LOC103841764, LOC103832300, LOC103828889, LOC103868122, LOC103867682, LOC103852180, LOC103845424, LOC103849898, LOC103856304, LOC103851572, LOC103850248, LOC103852563, LOC103842387, LOC103863319, LOC103874595, LOC103850603, LOC103838230, LOC103830412,
LOC103845772, LOC103850138, LOC103829804, LOC103862498, LOC103830606, LOC103861241, LOC103841077, LOC103853613, LOC103849146, LOC103840516, LOC103840207, LOC103829487, LOC103872355, LOC103843573, LOC103845197, LOC103872597, LOC103844435, LOC103867746, LOC103840729, LOC103833063, LOC103869282, LOC103849333, LOC103849638, LOC103840487, LOC103832875,
LOC103833056, LOC103851075, LOC103870640, LOC103847667, LOC103847268, LOC103832810, LOC103861754, LOC103871077, LOC103830054, LOC103845958, LOC103869272, LOC103838368, LOC103849883, LOC103857349, LOC103858757, LOC103854565, LOC103874283, LOC103839181, LOC103860920, LOC103847726, LOC103848692, TRNAN-GUU, LOC103855989, LOC103844154, LOC103851253,
LOC103847736, LOC103874744, LOC103844980, LOC103872499, LOC103863212, LOC103863020, LOC103874854, LOC103838242, LOC103860019, LOC103842992, LOC103833641, LOC103831872, LOC103867299, LOC103860327, LOC103859167, LOC103843906, LOC103865864, LOC103868666, LOC103859792, LOC103857175, LOC103866840, LOC103832067, LOC103827966, LOC103838070, LOC103862689,
LOC103874677, LOC103867215, LOC103856403, LOC103853741, LOC103849274, LOC103870611, LOC103870443, LOC103835721, LOC103827616, LOC103841429, LOC103867346, LOC103841293, LOC103840209, LOC103842360, LOC103835610, LOC103853483, LOC103870071, LOC103249154, LOC103841210, LOC103873350, LOC103871913, LOC103864986, LOC103855647, LOC103842933, LOC103831284
